# Polyketide sugar unit biosynthesis - Synechococcus sp. CB0101
KEGG pathway sync00523
Organism: Synechococcus sp. CB0101 (Prokaryotes > Bacteria > Cyanobacteriota > Synechococcus)
Derived from the reference map by orthology, which does not show that the pathway is active here.
Class: Metabolism > Metabolism of terpenoids and polyketides

## dTDP-L-Rha biosynthesis, Glc-1P => dTDP-L-Rha (module M00793, complete in this genome)
1. D-Glucose 1-phosphate => dTDP-glucose. dTTP + D-Glucose 1-phosphate <=> Diphosphate + dTDP-glucose (R02328, EC 2.7.7.24). Catalysed by glucose-1-phosphate thymidylyltransferase: CB0101_08690.
2. dTDP-glucose => dTDP-4-oxo-6-deoxy-D-glucose. dTDP-glucose <=> dTDP-4-oxo-6-deoxy-D-glucose + H2O (R06513, EC 4.2.1.46). Catalysed by dTDP-glucose 4,6-dehydratase: rfbB (CB0101_08780).
3. dTDP-4-oxo-6-deoxy-D-glucose <=> dTDP-4-dehydro-beta-L-rhamnose (R06514, EC 5.1.3.13). Catalysed by dTDP-4-dehydrorhamnose 3,5-epimerase: rfbC (CB0101_08695).
4. dTDP-4-dehydro-beta-L-rhamnose => dTDP-L-rhamnose. dTDP-L-rhamnose + NADP+ <=> dTDP-4-dehydro-beta-L-rhamnose + NADPH + H+ (R02777, EC 1.1.1.133). Catalysed by dTDP-4-dehydrorhamnose reductase: rfbD (CB0101_08710).

## Compounds on the reference map, across all species
D-Glucose 1-phosphate; dTDP-4-dehydro-beta-L-rhamnose; dTDP-glucose; dTDP-6-deoxy-beta-L-talose; dTDP-L-rhamnose; dTDP-4-amino-4,6-dideoxy-D-glucose; dTDP-D-glucuronate; dTDP-3,4-dioxo-2,6-dideoxy-D-glucose; dTDP-D-fucose; dTDP-4-dimethylamino-4,6-dideoxy-5-C-methyl-D-allose; dTDP-4-oxo-5-C-methyl-L-rhamnose; dTDP-4-amino-4,6-dideoxy-5-C-methyl-D-allose; dTDP-4-oxo-6-deoxy-D-glucose; dTDP-3-oxo-6-deoxy-D-glucose; dTDP-3-oxo-4,6-dideoxy-D-glucose; dTDP-3-amino-3,4,6-trideoxy-D-glucose; dTDP-D-desosamine; dTDP-6-deoxy-D-allose; dTDP-3-methyl-4-oxo-2,6-dideoxy-L-allose; dTDP-L-mycarose; Maltol; dTDP-L-megosamine; dTDP-L-olivose; dTDP-L-oleandrose; dTDP-4-oxo-2,6-dideoxy-D-glucose; dTDP-3-amino-3,6-dideoxy-D-glucose; dTDP-4-oxo-6-deoxy-D-allose; dTDP-4-oxo-2,6-dideoxy-L-mannose; dTDP-4-oxo-2,6-dideoxy-D-allose; dTDP-D-mycaminose; dTDP-3-amino-2,3,6-trideoxy-4-keto-D-glucose; dTDP-5-dimethyl-L-lyxose; dTDP-3-oxo-2,6-dideoxy-D-glucose; dTDP-2,6-dideoxy-D-kanosamine; dTDP-D-angolosamine; dTDP-4-oxo-2,3,6-trideoxy-D-glucose; dTDP-4-amino-2,3,4,6-tetradeoxy-D-glucose; dTDP-D-forosamine; dTDP-3-methyl-4-oxo-2,6-dideoxy-D-glucose; dTDP-3-amino-3,6-dideoxy-alpha-D-galactopyranose; dTDP-3-dimethylamino-3,6-dideoxy-alpha-D-galactopyranose; dTDP-3-dehydro-6-deoxy-alpha-D-galactopyranose; dTDP-3-acetamido-3,6-dideoxy-alpha-D-galactopyranose; dTDP-alpha-D-fucofuranose; dTDP-3-O-methyl-4-oxo-2,6-dideoxy-L-mannose; dTDP-3-N,N-dimethylamino-2,3,6-trideoxy-4-keto-D-glucose; dTDP-3-N,N-dimethylamino-4-oxo-2,3,6-trideoxy-L-allose; dTDP-4-hydroxyamino-4,6-dideoxy-alpha-D-glucose; dTDP-4-deoxy-4-thio-alpha-D-digitoxose; dTDP-3-O-methyl-beta-L-rhamnose; dTDP-4-oxo-alpha-D-xylose; dTDP-4-oxo-2-deoxy-alpha-D-pentos-2-ene; dTDP-4-oxo-2-deoxy-beta-L-xylose; dTDP-4-amino-2,4-dideoxy-beta-L-xylose; dTDP-4-methylamino-2,4-dideoxy-beta-L-xylose; dTDP-4-ethylamino-3-O-methyl-2,4-dideoxy-L-threo-pentopyranose; dTDP-3-methyl-4-oxo-alpha-D-ribopyranose; dTDP-madurosamine

## Modules complete in this genome
* dTDP-L-Rha biosynthesis, Glc-1P => dTDP-L-Rha (M00793)

## Related pathways
* Novobiocin biosynthesis; Amino sugar and nucleotide sugar metabolism; Streptomycin biosynthesis
